Pyridoxal 5'-phosphate salvage in Telluria aromaticivorans

Class: Cofactor metabolism. Proteins placed by automatic annotation (unreviewed entries).

Sub-pathway: pyridoxal 5'-phosphate from pyridoxine 5'-phosphate
Step 1 of 1: pyridoxal 5'-phosphate synthase (EC 1.4.3.5). Genes: pdxH (HGB41_19770, A0A7Y2P245)
  pyridoxine 5'-phosphate + O2 = pyridoxal 5'-phosphate + H2O2 [RHEA:15149]
  pyridoxamine 5'-phosphate + O2 + H2O = pyridoxal 5'-phosphate + H2O2 + NH4(+) [RHEA:15817]
